L-isoleucine biosynthesis in Basidiobolus meristosporus CBS 931.73

Class: Amino-acid biosynthesis. Proteins placed by automatic annotation (unreviewed entries).

Sub-pathway: 2-oxobutanoate from L-threonine
Step 1 of 1: threonine ammonia-lyase (EC 4.3.1.19). Genes: K493DRAFT_321456 (A0A1Y1WU53)
  L-threonine = 2-oxobutanoate + NH4(+) [RHEA:22108]

Sub-pathway: L-isoleucine from 2-oxobutanoate
Step 1 of 4: acetolactate synthase (EC 2.2.1.6). Genes: K493DRAFT_410860 (A0A1Y1XSL7), K493DRAFT_359140 (A0A1Y1XT82), K493DRAFT_299127 (A0A1Y1YPM2)
  2 pyruvate + H(+) = (2S)-2-acetolactate + CO2 [RHEA:25249]
Step 3 of 4: dihydroxy-acid dehydratase (EC 4.2.1.9). Genes: K493DRAFT_356981 (A0A1Y1XX14)
  (2R)-2,3-dihydroxy-3-methylbutanoate = 3-methyl-2-oxobutanoate + H2O [RHEA:24809]
  (2R,3R)-2,3-dihydroxy-3-methylpentanoate = (S)-3-methyl-2-oxopentanoate + H2O [RHEA:27694]

Not placed at a step:
Other members. Genes: K493DRAFT_327537 (A0A1Y1VSA9), K493DRAFT_368557 (A0A1Y1VSB3), K493DRAFT_260202 (A0A1Y1YCT2), K493DRAFT_329031 (A0A1Y1YPH1), K493DRAFT_211637 (A0A1Y1YPU4), K493DRAFT_323751 (A0A1Y1YPV8), K493DRAFT_323169 (A0A1Y1YYL9)
